MapMan bin: Nutrient uptake > metal homeostasis > iron > regulation > iron homeostasis regulator (POPEYE)
Species: Oropetium thomaeum
Database: MapMan bin assignment (PLAZA 5.0)
Identifier: 25.4.2.1.4
Parent bin: Nutrient uptake > metal homeostasis > iron > regulation

Genes assigned to this bin (3):
- Ot_Chr1_g11108
- Ot_Chr7_g10476
- Ot_Chr4_g19695
